A KEGG organism pathway
Organism: Mycolicibacterium gadium (Prokaryotes > Bacteria > Actinomycetota > Mycolicibacterium)
Derived from the reference map by orthology, which does not show that the pathway is active here.

Reaction sequence 1 (genes listed for only part of it):
1) Chorismate <=> Isochorismate (R01717, EC 5.4.4.2). Catalysed by isochorismate synthase: entC (MGAD_24670).
2) Isochorismate => 2-Succinyl-5-enolpyruvyl-6-hydroxy-3-cyclohexene-1-carboxylate. Isochorismate + 2-Oxoglutarate <=> 2-Succinyl-5-enolpyruvyl-6-hydroxy-3-cyclohexene-1-carboxylate + CO2 (R08165, EC 2.2.1.9). Catalysed by 2-succinyl-5-enolpyruvyl-6-hydroxy-3-cyclohexene-1-carboxylate synthase: menD (MGAD_50220).
3) 2-Succinyl-5-enolpyruvyl-6-hydroxy-3-cyclohexene-1-carboxylate => (1R,6R)-6-Hydroxy-2-succinylcyclohexa-2,4-diene-1-carboxylate. Reaction R08166. No gene is listed for this step.
4) (1R,6R)-6-Hydroxy-2-succinylcyclohexa-2,4-diene-1-carboxylate => 2-Succinylbenzoate. 2-Succinylbenzoate + H2O <=> (1R,6R)-6-Hydroxy-2-succinylcyclohexa-2,4-diene-1-carboxylate (R04031, EC 4.2.1.113). Catalysed by o-succinylbenzoate synthase: menC (MGAD_50140).
5) 2-Succinylbenzoate => 2-Succinylbenzoyl-CoA. ATP + 2-Succinylbenzoate + CoA <=> AMP + Diphosphate + 2-Succinylbenzoyl-CoA (R04030, EC 6.2.1.26). Catalysed by o-succinylbenzoate---CoA ligase: MGAD_49880.
6) 2-Succinylbenzoyl-CoA <=> 1,4-Dihydroxy-2-naphthoyl-CoA. 2-Succinylbenzoyl-CoA <=> 1,4-Dihydroxy-2-naphthoyl-CoA + H2O (R07263, EC 4.1.3.36). Catalysed by naphthoate synthase: menB (MGAD_49920).
7) 1,4-Dihydroxy-2-naphthoyl-CoA => 1,4-Dihydroxy-2-naphthoate. 1,4-Dihydroxy-2-naphthoyl-CoA + H2O <=> 1,4-Dihydroxy-2-naphthoate + CoA (R07262, EC 3.1.2.28). Catalysed by 1,4-dihydroxy-2-naphthoyl-CoA hydrolase: MGAD_07720.
8) 1,4-Dihydroxy-2-naphthoate + all-trans-Polyprenyl diphosphate => Demethylmenaquinol. all-trans-Polyprenyl diphosphate + 1,4-Dihydroxy-2-naphthoate <=> Demethylmenaquinol + Diphosphate + CO2 (R10757, EC 2.5.1.74). Catalysed by 1,4-dihydroxy-2-naphthoate polyprenyltransferase: menA (MGAD_49660).
9) Demethylmenaquinol => Menaquinol. Demethylmenaquinol + S-Adenosyl-L-methionine <=> Menaquinol + S-Adenosyl-L-homocysteine (R09736, EC 2.1.1.163). Catalysed by demethylmenaquinone methyltransferase / 2-methoxy-6-polyprenyl-1,4-benzoquinol methylase: menG (MGAD_50270).

Further reactions:
  2-Methoxy-6-all-trans-polyprenyl-1,4-benzoquinol => 5-Methoxy-2-methyl-3-(all-trans-polyprenyl)benzene-1,4-diol. S-Adenosyl-L-methionine + 2-Methoxy-6-all-trans-polyprenyl-1,4-benzoquinol <=> S-Adenosyl-L-homocysteine + 5-Methoxy-2-methyl-3-(all-trans-polyprenyl)benzene-1,4-diol (R09737, EC 2.1.1.201). Catalysed by demethylmenaquinone methyltransferase / 2-methoxy-6-polyprenyl-1,4-benzoquinol methylase: menG.
  4-Hydroxy-3-polyprenylbenzoate => 2-Polyprenylphenol. 2-Polyprenylphenol + CO2 <=> 4-Hydroxy-3-polyprenylbenzoate (R04985, EC 4.1.1.98). Catalysed by flavin prenyltransferase: ubiX (MGAD_05420).
  Phylloquinone => Phylloquinol. Phylloquinone + NADH + H+ <=> Phylloquinol + NAD+ (R03816, EC 1.6.5.2). Catalysed by NAD(P)H dehydrogenase (quinone): MGAD_10580.
  Menaquinone => Menaquinol. Menaquinone + H+ + NADH <=> Menaquinol + NAD+ (R02964, EC 1.6.5.2). Catalysed by NAD(P)H dehydrogenase (quinone): MGAD_10580.
  2-Polyprenyl-6-methoxy-1,4-benzoquinone + S-Adenosyl-L-methionine <=> 2-Polyprenyl-3-methyl-6-methoxy-1,4-benzoquinone + S-Adenosyl-L-homocysteine (R08774). Catalysed by demethylmenaquinone methyltransferase / 2-methoxy-6-polyprenyl-1,4-benzoquinol methylase: menG.

Compounds on the reference map, across all species:
L-Tyrosine; 4-Hydroxybenzoate; p-Coumaroyl-CoA; Chorismate; Geranyl diphosphate; Geranylgeranyl diphosphate; Ubiquinol; trans-Cinnamate; Homogentisate; 4-Coumarate; Menaquinone; Isochorismate; 3-(4-Hydroxyphenyl)pyruvate; Phylloquinone; alpha-Tocopherol; gamma-Tocopherol; 2-Succinylbenzoate; 4-Hydroxybenzoyl-CoA; 2-Succinylbenzoyl-CoA; Phylloquinol; 1,4-Dihydroxy-2-naphthoate; (R)-3-(4-Hydroxyphenyl)lactate; 4-(beta-D-Glucosyloxy)benzoate; all-trans-Nonaprenyl diphosphate; Phytyl diphosphate; 2-Polyprenylphenol; (1R,6R)-6-Hydroxy-2-succinylcyclohexa-2,4-diene-1-carboxylate; Menaquinol; all-trans-Polyprenyl diphosphate; 4-Hydroxy-3-polyprenylbenzoate; Vitamin K1 epoxide; Spirodilactone; Geranylhydroquinone; 2-Phytyl-1,4-naphthoquinone; delta-Tocopherol; beta-Tocopherol; alpha-Tocotrienol; beta-Tocotrienol; gamma-Tocotrienol; delta-Tocotrienol; 1,4-Dihydroxy-2-naphthoyl-CoA; 2-Methyl-6-phytylquinol; 2,3-Dimethyl-5-phytylquinol; 2-Succinyl-5-enolpyruvyl-6-hydroxy-3-cyclohexene-1-carboxylate; Plastoquinol-9; Futalosine; Dehypoxanthine futalosine; Cyclic dehypoxanthine futalosine; 1,4-Dihydroxy-6-naphthoate; Shikonin; 2-Polyprenyl-6-hydroxyphenol; 2-Polyprenyl-6-methoxyphenol; 3,4-Dihydroxy-5-polyprenylbenzoate; 3-Methoxy-4-hydroxy-5-polyprenylbenzoate; 2-Methyl-6-solanyl-1,4-benzoquinol; Geranyl-hydroxybenzoate; 3''-Hydroxy-geranylhydroquinone; Deoxyshikonin; Dihydroechinofuran; Dihydroshikonofuran; Demethylmenaquinol; 2-Methoxy-6-all-trans-polyprenyl-1,4-benzoquinol; 5-Methoxy-2-methyl-3-(all-trans-polyprenyl)benzene-1,4-diol; 2,3-Epoxymenaquinone; 6-Geranylgeranyl-2-methylbenzene-1,4-diol; 6-Geranylgeranyl-2,3-dimethylbenzene-1,4-diol; 3-[(1-Carboxyvinyl)oxy]benzoate; 6-Amino-6-deoxyfutalosine; Demethylphylloquinol; 3-Demethylubiquinol; 2-Carboxy-1,4-naphthoquinone

This pathway is Ubiquinone and other terpenoid-quinone biosynthesis - Mycolicibacterium gadium.
KEGG pathway mgad00130
Class: Metabolism > Metabolism of cofactors and vitamins

Ubiquinone (UQ), also called coenzyme Q, and plastoquinone (PQ) are electron carriers in oxidative phosphorylation and photosynthesis, respectively. The quinoid nucleus of ubiquinone is derived from the shikimate pathway; 4-hydroxybenzoate is directly formed from chorismate in bacteria, while it can be formed from either chorismate or tyrosine in yeast. The following biosynthesis of terpenoid moiety involves reactions of prenylation, decarboxylation, and three hydroxylations alternating with three methylations. The order of these reactions are somewhat different between bacteria and yeast. Phylloquinone (vitamin K1), menaquinone (vitamin K2), and tocopherol (vitamin E) are fat-soluble vitamins. Phylloquinone is a compound present in all photosynthetic plants serving as a cofactor for photosystem I-mediated electron transport. Menaquinone is an obligatory component of the electron-transfer pathway in bacteria.

Related pathways:
  Oxidative phosphorylation; Phenylalanine, tyrosine and tryptophan biosynthesis; Terpenoid backbone biosynthesis
